EMBL GEMs Mesoplasma florum L1 L1 ATCC 33453: genome-scale metabolic model of Mesoplasma florum L1 L1 ATCC 33453
Built automatically with CarveMe from the RefSeq genome (Machado et al. 2018, PMID 30192979).

The model has 620 reactions, 513 metabolites and 131 genes. Metabolites by compartment: cytosol 362, extracellular space 87, periplasm 64.
The model file names no subsystems; reactions are grouped by the subsystem or pathway that their identifiers have in BiGG, VMH, KEGG or MetaCyc, so a group may be only a fragment of its pathway.

Subsystems (reactions, genes):
- Exchange and demand reactions: 88, 0
- Glycerophospholipid metabolism: 69, 7
- Nucleotide Salvage Pathway: 58, 23
- Transport: 53, 17
- Transport, Inner Membrane: 43, 6
- Alternate Carbon Metabolism: 38, 21
- Cofactor and Prosthetic Group Biosynthesis: 28, 15
- Transport, extracellular: 24, 3
- Cell Envelope Biosynthesis: 17, 2
- Membrane Lipid Metabolism: 16, 1
- Lipopolysaccharide Biosynthesis / Recycling: 16, 1
- Glycolysis / Gluconeogenesis: 15, 17
- Purine and Pyrimidine Biosynthesis: 13, 7
- Transport, Outer Membrane Porin: 11, 0
- Pentose phosphate pathway: 8, 6
- Arginine and proline metabolism: 7, 5
- Nucleotides and nucleic acids: 6, 2
- Reactions with no subsystem: 6, 1
- Methionine Metabolism: 6, 1
- Folate Metabolism: 6, 2
- Butanoate metabolism: 5, 2
- Threonine and Lysine Metabolism: 5, 1
- Inorganic Ion Transport and Metabolism: 5, 3
- Nucleotide Metabolism: 4, 3
- Cysteine Metabolism: 4, 4
- Carbohydrates and related molecules: 4, 2
- Oxidative Phosphorylation: 4, 3
- Pyrimidine metabolism: 4, 3
- Galactose metabolism: 3, 1
- Pyruvate metabolism: 3, 2
- Sterol Biosynthesis: 3, 0
- Glycine and Serine Metabolism: 3, 2
- Fatty acid synthesis: 3, 0
- Nucleotides: 2, 1
- ATP-driven transport: 2, 0
- Aromatic Compound degradation: 2, 0
- Fatty Acid Metabolism: 2, 0
- Citric Acid Cycle: 2, 0
- Methylglyoxal Metabolism: 2, 1
- NAD Metabolism: 2, 2
- Biomass and maintenance functions: 2, 3
- Gluconeogenesis: 2, 0
- Anaplerotic Reactions: 2, 1
- Aminosugars metabolism: 1, 0
- IMP Biosynthesis: 1, 0
- Alanine and Aspartate Metabolism: 1, 0
- Starch and sucrose metabolism: 1, 1
- Cellulose Metabolism: 1, 0
- Purine metabolism: 1, 1
- Transport, Outer Membrane: 1, 0
- Fructose and mannose metabolism: 1, 1
- Glycine, serine and threonine metabolism: 1, 0
- One carbon pool by folate: 1, 0
- Nitrogen metabolism: 1, 0
- Calvin cycle/Pentose phosphate pathway: 1, 0
- Glycine, serine, alanine, and threonine metabolism: 1, 0
- Vitamins and Cofactor Biosynthesis: 1, 0
- Nicotinate and nicotinamide metabolism: 1, 1
- Sulfur metabolism: 1, 0
- TCA cycle: 1, 1
- Amino Acid Metabolism: 1, 0
- Histidine metabolism: 1, 1
- Raffinose Metabolism: 1, 2
- Glycogen and sucrose metabolism: 1, 0
- Oxidoreduction of electron transfer metabolites: 1, 0

Biomass reaction Biomass reaction: 0.000215957 10-Formyltetrahydrofolate + 0.497466 L-Alanine + 0.000215957 S-Adenosyl-L-methionine + 0.286451 L-Arginine + 0.233442 L-Asparagine + 0.233442 L-Aspartate + 52.4155 ATP + 0.00504062 Calcium + 0.00504062 Chloride + 0.000557809 Coenzyme A + 9.68419e-05 Co2+ + 0.129292 CTP + 0.000686609 Cu2+ + 0.0886878 L-Cysteine + 0.0253397 DATP + 0.0261638 DCTP + 0.0261638 DGTP + 0.0253397 DTTP + 0.000215957 Flavin adenine dinucleotide oxidized + 0.00650293 Fe2+ + 0.00756142 Fe3+ + 0.254849 L-Glutamine + 0.254849 L-Glutamate + 0.59329 Glycine + 0.208303 GTP + 47.0666 H2O + 0.0917461 L-Histidine + 0.281354 L-Isoleucine + 0.189029 Potassium + 0.436303 L-Leucine + 0.332324 L-Lysine + 0.148832 L-Methionine + 0.00840103 Magnesium + 0.000215957 5,10-Methylenetetrahydrofolate + 0.000669178 Mn2+ + 9.68419e-05 Menaquinol 8 + 0.00177318 Nicotinamide adenine dinucleotide + 0.000432883 Nicotinamide adenine dinucleotide phosphate + 0.179414 L-Phenylalanine + 0.214074 L-Proline + 0.000215957 Pyridoxal 5'-phosphate + 0.000215957 Riboflavin + 0.208977 L-Serine + 0.004201 Sulfate + 0.000215957 5,6,7,8-Tetrahydrofolate + 0.000215957 Thiamine diphosphate + 0.245675 L-Threonine + 0.0550478 L-Tryptophan + 0.133541 L-Tyrosine + 0.0968419 Undecaprenyl-diphospho-N-acetylmuramoyl-(N-acetylglucosamine)-L-ala-D-glu-meso-2,6-diaminopimeloyl-D-ala-D-ala + 0.139553 UTP + 0.409798 L-Valine + 0.000330231 Zinc => 52.2462 ADP + 52.2462 H+ + 52.242 Phosphate + 0.749462 Diphosphate